Protein ubiquitination in Anopheles aquasalis

Class: Protein modification. Proteins placed by automatic annotation (unreviewed entries).

Other members. Genes: T1DI87, T1DSY3, T1E9B4, T1E9W8, T1EA33
